# Coenzyme metabolism > tetrapyrrol biosynthesis > siroheme biosynthesis

Organism: Triticum aestivum
Source: MapMan bin assignment (PLAZA 5.0)

Coenzyme metabolism > tetrapyrrol biosynthesis > siroheme biosynthesis > uroporphyrinogen III methyltransferase (3):
LOC123061548, LOC123070182, LOC123078627

Coenzyme metabolism > tetrapyrrol biosynthesis > siroheme biosynthesis > sirohydrochlorin ferrochelatase (7):
- LOC123144244 (sirohydrochlorin ferrochelatase, chloroplastic)
- LOC123136755 (sirohydrochlorin ferrochelatase, chloroplastic)
- LOC123110511 (sirohydrochlorin ferrochelatase, chloroplastic)
- LOC123102357 (sirohydrochlorin ferrochelatase, chloroplastic)
- LOC123132665 (sirohydrochlorin ferrochelatase, chloroplastic)
- LOC123144242 (sirohydrochlorin ferrochelatase, chloroplastic)
- LOC123119541 (sirohydrochlorin ferrochelatase, chloroplastic)

Identifier: 7.12.3
Parent bin: Coenzyme metabolism > tetrapyrrol biosynthesis
Child terms with annotated genes: Coenzyme metabolism > tetrapyrrol biosynthesis > siroheme biosynthesis > uroporphyrinogen III methyltransferase (3); Coenzyme metabolism > tetrapyrrol biosynthesis > siroheme biosynthesis > sirohydrochlorin ferrochelatase (7)
